Organism: Oryza sativa ssp. indica
Source: MapMan bin assignment (PLAZA 5.0)

Genes assigned to this bin (5):
OsR498G0611551300.01, OsR498G0102268500.01, OsR498G0409294900.01, OsR498G0917824800.01, OsR498G0816568800.01

MapMan bin: Protein homeostasis > protein quality control > cytosolic  Hsp70 chaperone system > nucleotide exchange factor (BAG)
Identifier: 19.1.5.4
Parent bin: Protein homeostasis > protein quality control > cytosolic  Hsp70 chaperone system
